# RNA processing > organelle machinery > pre-RNA splicing > mitochondrial RNA splicing > splicing factor (SLO3)

Organism: Chenopodium quinoa
Source: MapMan bin assignment (MapMan store resource 546)

Genes assigned to this bin (1):
- aur62038751-ra

Identifier: 16.6.1.2.18
Parent bin: RNA processing > organelle machinery > pre-RNA splicing > mitochondrial RNA splicing
